One subsystem of SRR22360817_bin.1 (ParkinsonLab/Chicken_microbiome), a genome-scale metabolic model of Candidatus Caccopulliclostridium gallistercoris: 25 reactions and 1 gene.
The model file names no subsystems; reactions are grouped by the subsystem or pathway that their identifiers have in BiGG, VMH, KEGG or MetaCyc, so a group may be only a fragment of its pathway.

- H2O + NADP + 2,5-Dioxopentanoate ⇌ 2 H+ + NADPH + 2-Oxoglutarate in the cytosol. 2,5-dioxopentanoate:NADP+ 5-oxidoreductase (EC 1.2.1.3, 1.1.1.70), encoded by k141_37086_1137_4. KEGG R00264; MetaNetX MNXR106443.
- H2O + NAD + Acetaldehyde → 2 H+ + NADH + Acetate in the cytosol. Acetaldehyde:NAD+ oxidoreductase (EC 1.2.1.3, 1.1.1.70), encoded by k141_37086_1137_4. KEGG R00710; MetaNetX MNXR95749.
- 2 H+ + NADH + beta-Alanine ⇌ H2O + NAD + 3-Aminopropanal in the cytosol. 3-aminopropanal:NAD+ oxidoreductase (EC 1.2.1.3, 1.1.1.70), encoded by k141_37086_1137_4. KEGG R00904; MetaNetX MNXR95748.
- H2O + NAD + D-Glyceraldehyde → 2 H+ + NADH + Glycerate in the cytosol. D-Glyceraldehyde:NAD+ oxidoreductase (EC 1.2.1.3, 1.1.1.70), encoded by k141_37086_1137_4. KEGG R01752; MetaNetX MNXR100310.
- H2O + NADP + 4-Aminobutanal → 2 H+ + NADPH + GABA in the cytosol. 4-Aminobutyraldehyde:NAD+ oxidoreductase (EC 1.2.1.3, 1.1.1.70), encoded by k141_37086_1137_4. KEGG R01986; MetaNetX MNXR94991.
- H2O + NAD + 4-Aminobutanal → 2 H+ + NADH + GABA in the cytosol. 4-aminobutanal:NAD+ 1-oxidoreductase (EC 1.2.1.3, 1.1.1.70), encoded by k141_37086_1137_4. KEGG R02549; MetaNetX MNXR95191.
- H2O + NAD + Indoleacetaldehyde ⇌ 2 H+ + NADH + Indoleacetate in the cytosol. Indole-3-acetaldehyde:NAD+ oxidoreductase (EC 1.2.1.3, 1.1.1.70), encoded by k141_37086_1137_4. KEGG R02678; MetaNetX MNXR95744.
- H2O + NAD + 2-Propyn-1-al ⇌ 2 H+ + NADH + Propynoate in the cytosol. 2-Propyn-1-al:NAD+ oxidoreductase (EC 1.2.1.3, 1.1.1.70), encoded by k141_37086_1137_4. KEGG R02940; MetaNetX MNXR107839.
- 2 H2O + NAD + Glucurone → 3 H+ + NADH + D-Glucarate in the cytosol. D-Glucuronolactone:NAD+ oxidoreductase (EC 1.2.1.3, 1.1.1.70), encoded by k141_37086_1137_4. KEGG R02957; MetaNetX MNXR95753.
- H2O + NAD + 4-Trimethylammoniobutanal ⇌ 2 H+ + NADH + gamma-butyrobetaine in the cytosol. 4-Trimethylammoniobutanal:NAD+ 1-oxidoreductase (EC 1.2.1.3, 1.1.1.70), encoded by k141_37086_1137_4. KEGG R03283; MetaNetX MNXR108074.
- H2O + NAD + Protocatechuatealdehyde ⇌ 2 H+ + NADH + Homoprotocatechuate in the cytosol. 3,4-Dihydroxyphenylacetaldehyde:NAD+ oxidoreductase (EC 1.2.1.3, 1.1.1.70), encoded by k141_37086_1137_4. KEGG R03300; MetaNetX MNXR94831.
- H2O + NAD + 3-Oxo-2-methylpropanoate ⇌ 2 H+ + NADH + Methylmalonate in the cytosol. (S)-Methylmalonate semialdehyde:NAD+ oxidoreductase (EC 1.2.1.3, 1.1.1.70), encoded by k141_37086_1137_4.
- H2O + NAD + Imidazole acetaldehyde ⇌ 2 H+ + NADH + 4-Imidazoleacetate in the cytosol. Imidazole acetaldehyde:NAD+ oxidoreductase (EC 1.2.1.3, 1.1.1.70), encoded by k141_37086_1137_4. KEGG R04065; MetaNetX MNXR95745.
- H2O + NAD + 3alpha,7alpha-Dihydroxy-5beta-cholestan-26-al ⇌ 2 H+ + NADH + 3alpha,7alpha-Dihydroxy-5beta-cholestanate in the cytosol. 3alpha,7alpha-Dihydroxy-5beta-cholestan-26-al:NAD+ oxidoreductase (EC 1.2.1.3, 1.1.1.70), encoded by k141_37086_1137_4. KEGG R04506; MetaNetX MNXR108934.
- H2O + NAD + 3,4-Dihydroxymandelaldehyde ⇌ 2 H+ + NADH + Dihydroxymandelic acid in the cytosol. 3,4-Dihydroxymandelaldehyde:NAD+ oxidoreductase (EC 1.2.1.3, 1.1.1.70), encoded by k141_37086_1137_4. KEGG R04882; MetaNetX MNXR109188.
- H2O + NAD + 3-Methoxy-4-hydroxyphenylglycolaldehyde ⇌ 2 H+ + NADH + Vanillylmandelic acid in the cytosol. 3-Methoxy-4-hydroxyphenylglycolaldehyde:NAD+ oxidoreductase (EC 1.2.1.3, 1.1.1.70), encoded by k141_37086_1137_4. KEGG R04891; MetaNetX MNXR109196.
- H2O + NAD + 5-Hydroxyindoleacetaldehyde ⇌ 2 H+ + NADH + 5-Hydroxyindoleacetate in the cytosol. 5-Hydroxyindoleacetaldehyde:NAD+ oxidoreductase (EC 1.2.1.3, 1.1.1.70), encoded by k141_37086_1137_4. KEGG R04903; MetaNetX MNXR109205.
- H2O + NAD + N4-Acetylaminobutanal ⇌ 2 H+ + NADH + 4-Acetamidobutanoate in the cytosol. N4-Acetylaminobutanal:NAD+ oxidoreductase (EC 1.2.1.3, 1.1.1.70), encoded by k141_37086_1137_4. KEGG R05050; MetaNetX MNXR101805.
- H2O + NAD + 2-Chloroethanal ⇌ 2 H+ + NADH + Chloroacetic acid in the cytosol. Chloroacetaldehyde:NAD+ oxidoreductase (EC 1.2.1.3, 1.1.1.70), encoded by k141_37086_1137_4. KEGG R05286; MetaNetX MNXR109457.
- H2O + NAD + Perillaldehyde ⇌ 2 H+ + NADH + Perillic acid in the cytosol. Aldehyde:NAD+ oxidoreductase (EC 1.2.1.3, 1.1.1.70), encoded by k141_37086_1137_4. KEGG R06366; MetaNetX MNXR110183.
- H2O + NAD + octanal ⇌ 2 H+ + NADH + octanoate in the cytosol. 1-octanal dehydrogenase (NAD+) (EC 1.2.1.3, 1.1.1.70), encoded by k141_37086_1137_4. MetaNetX MNXR95760.
- H2O + NAD + 1-Octanal ⇌ 2 H+ + NADH + octanoate in the cytosol. fatty aldehyde dehydrogenase (EC 1.2.1.3, 1.1.1.70), encoded by k141_37086_1137_4.
- H2O + NADP + Acetaldehyde → 2 H+ + NADPH + Acetate in the cytosol. aldehyde dehydrogenase, putative / antiquitin, putative (EC 1.2.1.3, 1.1.1.70), encoded by k141_37086_1137_4.
- H2O + NAD + 3-Butyn-1-al ⇌ 2 H+ + NADH + 3-Butynoate in the cytosol. 3-Butyn-1-al:NAD+ oxidoreductase (EC 1.2.1.3, 1.1.1.70), encoded by k141_37086_1137_4.
- H2O + NAD + 2-Oxopropanal → 2 H+ + Pyruvate + NADH in the cytosol. ALDEHYDE DEHYDROGENASE (EC 1.2.1.3, 1.1.1.70), encoded by k141_37086_1137_4.

Subsystem: aromatic biogenic amine degradation (bacteria)